Pantothenate/CoA biosynthesis in Candidatus Peribacter riflensis

Genome GCA_001430755.1 (Other_Bacteria); 1 of 13 orthologous groups present.

- CoaE, Dephospho-CoA kinase (COG0237; EC 2.7.1.24): PeribacterA2_0343 (ALM09734.1, 365 aa)
Not found in this genome: PanB (COG0413), PanE (COG1893), PanD (COG0853), GadA (COG0076), PanC (COG0414), aPPS (COG1701), CoaA (COG1072), PanK (COG5146), PoK (COG1829), CoaBC (COG0452), CoaD (COG0669), CAB4 (COG1019)
